One subsystem of EMBL GEMs Chroococcidiopsis thermalis PCC 7203, a genome-scale metabolic model of Chroococcidiopsis thermalis PCC 7203: 7 reactions and 5 genes.
The model file names no subsystems; reactions are grouped by the subsystem or pathway that their identifiers have in BiGG, VMH, KEGG or MetaCyc, so a group may be only a fragment of its pathway.

- 3-(4-Hydroxyphenyl)pyruvate + O2 → CO2 + Homogentisate in the cytosol. 4 Hydroxyphenylpyruvateoxygen oxidoreductase (EC 1.13.11.27), encoded by WP_015153532.1 or WP_015155318.1.
- O2 + Homogentisate → H+ + 4 Maleylacetoacetate in the cytosol. Homogentisateoxygen 1 2 oxidoreductase  decyclizing (EC 1.13.11.5), no gene assigned.
- 4 Maleylacetoacetate → 4 Fumarylacetoacetate in the cytosol. Maleylacetoacetate isomerase (EC 5.2.1.2), encoded by WP_015155949.1.
- H2O + 4 Fumarylacetoacetate → Acetoacetate + Fumarate + H+ in the cytosol. Fumarylacetoacetase (EC 3.7.1.2), encoded by WP_015154196.1.
- H2O + Nicotinamide adenine dinucleotide + 2-Hydroxy-5-carboxymethylmuconate-Semialdehyde → 2 H+ + Nicotinamide adenine dinucleotide - reduced + 5-Carboxymethyl-2-hydroxymuconate in the cytosol. 4 carboxy 2 hydroxymuconate 6 semialdehyde dehydrogenase (EC 1.2.1.60), no gene assigned.
- 5-Carboxymethyl-2-hydroxymuconate → 5-Carboxy-2-oxohept-3-enedioate in the cytosol. 5 carboxymethyl 2 hydroxymuconate delta isomerase (EC 5.3.3.10), no gene assigned.
- 2-Hydroxyhepta-2-4-dienedioate ⇌ 2-Oxohept-3-ene-1,7-dioate in the cytosol. 2-hydroxyhepta-2,4-diene-1,7-dioate isomerase, encoded by WP_015155081.1.

Genes: WP_015153532.1, WP_015155318.1, WP_015154196.1, WP_015155081.1, WP_015155949.1

Subsystem: Tyrosine metabolism